Glutathione metabolism - Kerstersia gyiorum
KEGG pathway kgy00480
Organism: Kerstersia gyiorum (Prokaryotes > Bacteria > Betaproteobacteria > Kerstersia)
Genes are placed on KEGG's reference pathway by orthology. The organism may not use every step.
Class: Metabolism > Metabolism of other amino acids

Glutathione biosynthesis, glutamate => glutathione (module M00118, complete in this genome)
1. L-Glutamate => gamma-L-Glutamyl-L-cysteine. ATP + L-Glutamate + L-Cysteine <=> ADP + Orthophosphate + gamma-L-Glutamyl-L-cysteine (R00894, EC 6.3.2.2). Catalysed by glutamate---cysteine ligase: EHF36_15145.
2. gamma-L-Glutamyl-L-cysteine => Glutathione. ATP + gamma-L-Glutamyl-L-cysteine + Glycine <=> ADP + Orthophosphate + Glutathione (R00497, EC 6.3.2.3). Catalysed by glutathione synthase: EHF36_07115.

Further reactions
- 5-Oxoproline => L-Glutamate. ATP + 5-Oxoproline + 2 H2O <=> ADP + Orthophosphate + L-Glutamate (R00251, EC 3.5.2.9). Catalysed by 5-oxoprolinase (ATP-hydrolysing) subunit A: pxpA (EHF36_00630), EHF36_05165.
- Glutathione => Glutathione disulfide. Hydrogen peroxide + 2 Glutathione <=> Glutathione disulfide + 2 H2O (R00274, EC 1.11.1.9). Catalysed by glutathione peroxidase: EHF36_02250.
- Glutathione => Cys-Gly + L-Glutamate. Glutathione + H2O <=> Cys-Gly + L-Glutamate (R00494, EC 3.4.19.13). Catalysed by gamma-glutamyltranspeptidase / glutathione hydrolase: ggt (EHF36_04240).
- Cys-Gly => Glycine + L-Cysteine. Cys-Gly + H2O <=> L-Cysteine + Glycine (R00899, EC 3.4.11.1, 3.4.11.2). Catalysed by leucyl aminopeptidase: EHF36_13485; aminopeptidase N: EHF36_05040.
- Glutathione + L-Amino acid => (5-L-Glutamyl)-L-amino acid + Cys-Gly. Glutathione + L-Amino acid <=> Cys-Gly + (5-L-Glutamyl)-L-amino acid (R01262, EC 2.3.2.2). Catalysed by gamma-glutamyltranspeptidase / glutathione hydrolase: ggt.
- RX + Glutathione => R-S-Glutathione. RX + Glutathione <=> Halide + R-S-Glutathione (R03522, EC 2.5.1.18). Catalysed by glutathione S-transferase: EHF36_05075, EHF36_13700, EHF36_05300, gstA (EHF36_06490), EHF36_10860, EHF36_02255.
- R-S-Glutathione => R-S-Cysteinylglycine + L-Glutamate. R-S-Glutathione + H2O <=> R-S-Cysteinylglycine + L-Glutamate (R03916, EC 2.3.2.2). Catalysed by gamma-glutamyltranspeptidase / glutathione hydrolase: ggt.
- R-S-Cysteinylglycine => S-Substituted L-cysteine + Glycine. R-S-Cysteinylglycine + H2O <=> S-Substituted L-cysteine + Glycine (R04951, EC 3.4.11.1, 3.4.11.2). Catalysed by leucyl aminopeptidase: EHF36_13485; aminopeptidase N: EHF36_05040.
- Glutathione <=> Cys-Gly + 5-Oxoproline (R11861, EC 4.3.2.7). Catalysed by glutathione-specific gamma-glutamylcyclotransferase: EHF36_02805.
- NADP+ => NADPH. Isocitrate + NADP+ <=> 2-Oxoglutarate + CO2 + NADPH + H+ (R00267, EC 1.1.1.42). Catalysed by isocitrate dehydrogenase: EHF36_13275, EHF36_04795.

Modules complete in this genome
- Glutathione biosynthesis, glutamate => glutathione (M00118)
